Alpha-ribazole biosynthesis in Corallincola holothuriorum

Class: Nucleoside biosynthesis. Proteins placed by automatic annotation (unreviewed entries).

Sub-pathway: alpha-ribazole from 5,6-dimethylbenzimidazole
Step 1 of 2: nicotinate-nucleotide--dimethylbenzimidazole phosphoribosyltransferase (EC 2.4.2.21). Genes: cobT (DU002_10680, A0A368NGS1)
  5,6-dimethylbenzimidazole + nicotinate beta-D-ribonucleotide = alpha-ribazole 5'-phosphate + nicotinate + H(+) [RHEA:11196]
